Treponema pallidum subsp. pallidum Chicago Population
=====================================================

Carbohydrate-active enzymes of this genome, by CAZy family (locus or protein name [GenBank protein]).
Taxonomy ID: 161
Lineage: cellular organisms; Bacteria; Pseudomonadati; Spirochaetota; Spirochaetia; Treponematales; Treponemataceae; Treponema; Treponema pallidum
Glycoside Hydrolases (GH) in 5 proteins; GlycosylTransferases (GT) in 5 proteins; Carbohydrate-Binding Modules (CBM) in 7 proteins

GH23 (1): SD24_00210 [ANI43052.1]
GH23+CBM50+CBM50 (1): SD24_03090 [ANI43935.1]
GH57 (2): SD24_00770 [ANI43145.1]; SD24_01765 [ANI43899.1]
GH63 (1): SD24_04595 [ANI43765.1]
GT26 (1): SD24_01415 [ANI43252.1]
GT28 (1): SD24_02570 [ANI43436.1]
GT51 (1): SD24_03510 [ANI43580.1]
GT119 (2): SD24_02450 [ANI43419.1]; SD24_01905 [ANI43327.1]
CBM50 (4): SD24_03515 [ANI43581.1]; SD24_00810 [ANI43153.1]; SD24_01320 [ANI43238.1]; SD24_00205 [ANI43051.1]
CBM50+CBM50 (2): SD24_02180 [ANI43374.1]; SD24_04275 [ANI43713.1]